L-methionine biosynthesis via salvage pathway in Cyprinodon variegatus

Class: Amino-acid biosynthesis. Proteins placed by automatic annotation (unreviewed entries).

Sub-pathway: S-methyl-5-thio-alpha-D-ribose 1-phosphate from S-methyl-5'-thioadenosine (phosphorylase route)
Step 1 of 1: S-methyl-5'-thioadenosine phosphorylase (EC 2.4.2.28). Genes: MTAP (A0A3Q2G5P3)
  S-methyl-5'-thioadenosine + phosphate = 5-(methylsulfanyl)-alpha-D-ribose 1-phosphate + adenine [RHEA:11852]

Sub-pathway: L-methionine from S-methyl-5-thio-alpha-D-ribose 1-phosphate
Step 1 of 6: S-methyl-5-thioribose-1-phosphate isomerase (EC 5.3.1.23). Genes: MRI1 (A0A3Q2DJW5)
  5-(methylsulfanyl)-alpha-D-ribose 1-phosphate = 5-(methylsulfanyl)-D-ribulose 1-phosphate [RHEA:19989]
Step 2 of 6: methylthioribulose 1-phosphate dehydratase (EC 4.2.1.109). Genes: APIP (A0A3Q2DR00)
  5-(methylsulfanyl)-D-ribulose 1-phosphate = 5-methylsulfanyl-2,3-dioxopentyl phosphate + H2O [RHEA:15549]
Step 5 of 6: acireductone dioxygenase (Fe(2+)-requiring) (EC 1.13.11.54); acireductone dioxygenase (Ni(2+)-requiring) (EC 1.13.11.53). Genes: ADI1 (A0A3Q2DVN2)
  1,2-dihydroxy-5-(methylsulfanyl)pent-1-en-3-one + O2 = 4-methylsulfanyl-2-oxobutanoate + formate + 2 H(+) [RHEA:24504]
  1,2-dihydroxy-5-(methylsulfanyl)pent-1-en-3-one + O2 = 3-(methylsulfanyl)propanoate + CO + formate + 2 H(+) [RHEA:14161]
